A KEGG organism pathway
Organism: Pectobacterium carotovorum subsp. carotovorum PCC21 (Prokaryotes > Bacteria > Enterobacteria > Pectobacterium)
Derived from the reference map by orthology, which does not show that the pathway is active here.

[Reaction sequence 1]
1) D-Glucuronate <=> D-Fructuronate (R01482, EC 5.3.1.12). Catalysed by glucuronate isomerase: PCC21_005470.
2) D-Fructuronate <=> D-Mannonate. D-Mannonate + NAD+ <=> D-Fructuronate + NADH + H+ (R02454, EC 1.1.1.57). Catalysed by fructuronate reductase: PCC21_007270, PCC21_008310.
3) D-Mannonate <=> 2-Dehydro-3-deoxy-D-gluconate. D-Mannonate <=> 2-Dehydro-3-deoxy-D-gluconate + H2O (R05606, EC 4.2.1.8). Catalysed by mannonate dehydratase: PCC21_010220; mannonate dehydratase: PCC21_001750, PCC21_003070, PCC21_008280.
4) 2-Dehydro-3-deoxy-D-gluconate <=> 2-Dehydro-3-deoxy-6-phospho-D-gluconate. ATP + 2-Dehydro-3-deoxy-D-gluconate <=> ADP + 2-Dehydro-3-deoxy-6-phospho-D-gluconate (R01541, EC 2.7.1.45). Catalysed by 2-dehydro-3-deoxygluconokinase: PCC21_041220.
5) 2-Dehydro-3-deoxy-6-phospho-D-gluconate <=> Pyruvate + D-Glyceraldehyde 3-phosphate. 2-Dehydro-3-deoxy-6-phospho-D-gluconate <=> D-Glyceraldehyde 3-phosphate + Pyruvate (R05605, EC 4.1.2.14). Catalysed by 2-dehydro-3-deoxyphosphogluconate aldolase / (4S)-4-hydroxy-2-oxoglutarate aldolase: PCC21_018400.

[Reaction sequence 2]
1) D-Galacturonate <=> D-Tagaturonate (R01983, EC 5.3.1.12). Catalysed by glucuronate isomerase: PCC21_005470.
2) D-Tagaturonate => D-Altronate. D-Altronate + NAD+ <=> D-Tagaturonate + NADH + H+ (R02555, EC 1.1.1.58). Catalysed by tagaturonate reductase: PCC21_005480.
3) D-Altronate => 2-Dehydro-3-deoxy-D-gluconate. D-Altronate <=> 2-Dehydro-3-deoxy-D-gluconate + H2O (R01540, EC 4.2.1.7). Catalysed by altronate hydrolase: PCC21_005490.
4) 2-Dehydro-3-deoxy-D-gluconate <=> 2-Dehydro-3-deoxy-6-phospho-D-gluconate. Reaction R01541 (PCC21_041220), as in step 4 of reaction sequence 1.
5) 2-Dehydro-3-deoxy-6-phospho-D-gluconate <=> Pyruvate + D-Glyceraldehyde 3-phosphate. Reaction R05605 (PCC21_018400), as in step 5 of reaction sequence 1.

[Reaction sequence 3 (genes listed for only part of it)]
1) Pectin => Pectate. Pectin + n H2O <=> n Methanol + Pectate (R02362, EC 3.1.1.11). Catalysed by pectinesterase: PCC21_000960, PCC21_030850.
2) Pectate => Digalacturonate. Pectate + H2O <=> Digalacturonate + Pectate (R02360, EC 3.2.1.15). Catalysed by polygalacturonase: PCC21_010240.
3) Digalacturonate => D-Galacturonate. Reaction R07413. No gene is listed for this step.

[Further reactions]
UDP-glucose <=> UDP-glucuronate. UDP-glucose + H2O + 2 NAD+ <=> UDP-glucuronate + 2 NADH + 2 H+ (R00286, EC 1.1.1.22). Catalysed by UDPglucose 6-dehydrogenase: PCC21_029670.
D-Xylulose <=> D-Xylulose 5-phosphate. ATP + D-Xylulose <=> ADP + D-Xylulose 5-phosphate (R01639, EC 2.7.1.17). Catalysed by xylulokinase: PCC21_000860, PCC21_027860.
D-Glucose 1-phosphate => UDP-glucose. UTP + D-Glucose 1-phosphate <=> Diphosphate + UDP-glucose (R00289, EC 2.7.7.9). Catalysed by UTP--glucose-1-phosphate uridylyltransferase: PCC21_013490, PCC21_020400.
L-Gulonate <=> D-Fructuronate. L-Gulonate + NAD+ <=> D-Fructuronate + NADH + H+ (R10848, EC 1.1.1.380). Catalysed by L-gulonate 5-dehydrogenase: PCC21_008290.
L-Xylulose <=> L-Xylulose 1-phosphate. ATP + L-Xylulose <=> ADP + L-Xylulose 1-phosphate (R01902, EC 2.7.1.5). Catalysed by rhamnulokinase: PCC21_004530.
L-Xylulose 1-phosphate <=> Glycerone phosphate + Glycolaldehyde (R01785, EC 4.1.2.19). Catalysed by rhamnulose-1-phosphate aldolase: PCC21_004510.
D-Xylose <=> D-Xylulose (R01432, EC 5.3.1.5). Catalysed by xylose isomerase: PCC21_000870.
Pectate => D-Galacturonate. Pectate + H2O <=> D-Galacturonate + Pectate (R01982, EC 3.2.1.15). Catalysed by polygalacturonase: PCC21_010240.
Pectate => 4-(4-Deoxy-alpha-D-gluc-4-enuronosyl)-D-galacturonate. Pectate <=> 4-(4-Deoxy-alpha-D-gluc-4-enuronosyl)-D-galacturonate + Pectate (R02361, EC 4.2.2.2, 4.2.2.9). Catalysed by pectate lyase: PCC21_022490, PCC21_029360, PCC21_038500, PCC21_038510, PCC21_038520; pectate disaccharide-lyase: PCC21_019680; pectate disaccharide-lyase: PCC21_042370.
4-(4-Deoxy-alpha-D-gluc-4-enuronosyl)-D-galacturonate => 5-Dehydro-4-deoxy-D-glucuronate. 4-(4-Deoxy-alpha-D-gluc-4-enuronosyl)-D-galacturonate <=> 2 5-Dehydro-4-deoxy-D-glucuronate (R04382, EC 4.2.2.6). Catalysed by oligogalacturonide lyase: PCC21_019440.
5-Dehydro-4-deoxy-D-glucuronate <=> (4S)-4,6-Dihydroxy-2,5-dioxohexanoate (R04383, EC 5.3.1.17). Catalysed by 4-deoxy-L-threo-5-hexosulose-uronate ketol-isomerase: PCC21_039080.
Digalacturonate => 4-Deoxy-L-threo-hex-4-enopyranuronate. Digalacturonate <=> 4-Deoxy-L-threo-hex-4-enopyranuronate + D-Galacturonate (R13198, EC 4.2.2.6). Catalysed by oligogalacturonide lyase: PCC21_019440.
4-Deoxy-L-threo-hex-4-enopyranuronate <=> 5-Dehydro-4-deoxy-D-glucuronate (R13196, EC 4.2.99.25). Catalysed by unsaturated pyranuronate lyase: PCC21_019700.
2-Dehydro-3-deoxy-D-gluconate <=> (4S)-4,6-Dihydroxy-2,5-dioxohexanoate. 2-Dehydro-3-deoxy-D-gluconate + NAD+ <=> (4S)-4,6-Dihydroxy-2,5-dioxohexanoate + NADH + H+ (R01542, EC 1.1.1.127). Catalysed by 2-dehydro-3-deoxy-D-gluconate 5-dehydrogenase: PCC21_019690.
D-Ribulose 5-phosphate <=> D-Xylulose 5-phosphate (R01529, EC 5.1.3.1). Catalysed by ribulose-phosphate 3-epimerase: PCC21_038720.
D-Ribulose <=> D-Ribulose 5-phosphate. ATP + D-Ribulose <=> ADP + D-Ribulose 5-phosphate (R01526, EC 2.7.1.16). Catalysed by L-ribulokinase: PCC21_020850.
L-Arabinose <=> L-Ribulose (R01761, EC 5.3.1.4). Catalysed by L-arabinose isomerase: PCC21_020840.
L-Ribulose <=> L-Ribulose 5-phosphate. ATP + L-Ribulose <=> ADP + L-Ribulose 5-phosphate (R02439, EC 2.7.1.16). Catalysed by L-ribulokinase: PCC21_020850.
L-Ribulose 5-phosphate <=> D-Xylulose 5-phosphate (R05850, EC 5.1.3.4). Catalysed by L-ribulose-5-phosphate 4-epimerase: PCC21_024600.

[Compounds on the reference map, across all species]
Pyruvate; 2-Oxoglutarate; UDP-glucose; D-Glucose 1-phosphate; Glycerone phosphate; Glycerol; UDP-glucuronate; D-Xylose; D-Glucuronate; D-Ribulose 5-phosphate; 2-Dehydro-3-deoxy-D-gluconate; D-Arabinose; D-Xylulose 5-phosphate; L-Arabinose; Glycolaldehyde; D-Ribulose; D-Xylulose; L-Xylulose; D-Galacturonate; Xylitol; 2,5-Dioxopentanoate; Pectate; Ribitol; D-Lyxose; D-Xylonate; L-Ribulose; D-Mannonate; L-Arabitol; D-Tagaturonate; 3-Dehydro-L-gulonate; Pectin; CDP-ribitol; L-Gulonate; D-Altronate; D-Fructuronate; D-Ribitol 5-phosphate; L-Ribulose 5-phosphate; L-Lyxose; D-Arabitol; D-Xylonolactone; Digalacturonate; L-Glyceraldehyde; D-Xylono-1,4-lactone; beta-D-Glucuronoside; L-Xylulose 5-phosphate; 2-Dehydro-3-deoxy-D-xylonate; 5-Dehydro-4-deoxy-D-glucuronate; (4S)-4,6-Dihydroxy-2,5-dioxohexanoate; (4R,5S)-4,5,6-Trihydroxy-2,3-dioxohexanoate; D-Glucuronate 1-phosphate; L-Xylonate; L-Lyxonate; 4-(4-Deoxy-alpha-D-gluc-4-enuronosyl)-D-galacturonate; L-Xylulose 1-phosphate; 3-Dehydro-L-gulonate 6-phosphate; L-Galactonate; 2-Dehydro-3-deoxy-L-galactonate; D-Ribulose 1-phosphate; 4-Deoxy-L-threo-hex-4-enopyranuronate

This pathway is Pentose and glucuronate interconversions - Pectobacterium carotovorum subsp. carotovorum PCC21.
KEGG pathway pcc00040
Class: Metabolism > Carbohydrate metabolism

[Modules complete in this genome]
Glucuronate degradation, glucuronate => pyruvate + glyceraldehyde-3P (M00061)
Galacturonate degradation, bacteria, galacturonate => pyruvate + glyceraldehyde-3P (M00631)

[Related pathways]
Glycolysis / Gluconeogenesis; Citrate cycle (TCA cycle); Pentose phosphate pathway; Galactose metabolism; Ascorbate and aldarate metabolism; Amino sugar and nucleotide sugar metabolism; Glycerolipid metabolism; Inositol phosphate metabolism; Riboflavin metabolism
